IRAK1 recruits IKK complex

Organism: Drosophila melanogaster
Source: Reactome R-DME-937039; GO: positive regulation of canonical NF-kappaB signal transduction (GO:0043123)

Inferred computationally, by protein orthology, from the curated human pathway; names of forms and residue numbers follow that pathway's proteins.

PMID: 18276832, 14661019, 15767370, 16477006, 12856330, 14625308, 15695821, 18347055

Parent pathway: MyD88 cascade initiated on plasma membrane; MyD88:MAL(TIRAP) cascade initiated on plasma membrane

Steps in order:

Step 1: Pellino binds hp-IRAK1:TRAF6
Inputs: phospho-Pli [cytosol] + TRAF6:hp-IRAK1 [plasma membrane]
Outputs: TRAF6:hp-IRAK1:Pellino [plasma membrane]
Where:
  phospho-Pli: with phosphorylated residue
  TRAF6:hp-IRAK1 = complex of TRAF6, p-2S,S376,T,T209,T387-IRAK1 (pll)
  p-2S,S376,T,T209,T387-IRAK1 (pll): with O-phospho-L-threonine at 387, O-phospho-L-serine at 376, O-phospho-L-threonine at 209, 2 x O-phospho-L-serine, O-phospho-L-threonine
  TRAF6:hp-IRAK1:Pellino = complex of phospho-Pli, TRAF6:hp-IRAK1
PMID: 17675297, 16884718, 19022706, 17997719, 12496252, 18326498, 15917247, 12860405
Next: step 2

Step 2: IRAK1 phosphorylates Pellino
Inputs: ATP [cytosol] + TRAF6:hp-IRAK1:Pellino [plasma membrane]
Outputs: TRAF6:hp-IRAK1:Pellino [plasma membrane] + ADP [cytosol]
Catalysed by: TRAF6:hp-IRAK1:Pellino [plasma membrane], protein kinase activity (active unit: p-2S,S376,T,T209,T387-IRAK1 (pll))
PMID: 17675297, 17997719, 19264966
Next: step 3

Step 3: Pellino ubiquitinates hp-IRAK1
Inputs: TRAF6:hp-IRAK1:Pellino [plasma membrane] + 2 K63polyUb [cytosol] + UBE2N:UBE2V1 [cytosol]
Outputs: K63-linked polyUb p-IRAK1:TRAF6 [cytosol] + phospho-Pli [cytosol] + UBE2N:UBE2V1 [cytosol]
Catalysed by: TRAF6:hp-IRAK1:Pellino [plasma membrane], ubiquitin-ubiquitin ligase activity (active unit: phospho-Pli)
Where:
  UBE2N:UBE2V1 = complex of ben, Uev1A
  K63-linked polyUb p-IRAK1:TRAF6 = complex of TRAF6, phospho-K63polyUb-hp-IRAK1 (pll) {O-phospho-L-threonine at 209, O-phospho-L-serine at 376, O-phospho-L-threonine at 387, O-phospho-L-threonine, 2 x O-phospho-L-serine, ubiquitinylated lysine at 134, ubiquitinylated lysine at 160}
PMID: 17675297, 16884718, 17997719, 18724939, 19022706, 18180283, 18347055, 18326498
Next: step 4

Step 4: NEMO subunit of IKK complex binds to activated IRAK1
Inputs: K63-linked polyUb p-IRAK1:TRAF6 + CHUK:IKBKB:IKBKG
Outputs: TRAF6:K63-linked polyUb p-IRAK1:IKK complex
Takes place in: cytosol
Where:
  CHUK:IKBKB:IKBKG = complex of CHUK (IKKbeta), IKBKB (IKKbeta), IKBKG (key)
  TRAF6:K63-linked polyUb p-IRAK1:IKK complex = complex of K63-linked polyUb p-IRAK1:TRAF6, CHUK:IKBKB:IKBKG
PMID: 19022706, 18180283, 18347055, 16547522, 16603398

Genes (7): IKKbeta, Pli, Traf6, Uev1A, ben, key, pll